L-tryptophan biosynthesis in Larkinella rosea

Class: Amino-acid biosynthesis. Proteins placed by automatic annotation (unreviewed entries).

Sub-pathway: L-tryptophan from chorismate
Step 2 of 5: anthranilate phosphoribosyltransferase (EC 2.4.2.18). Genes: trpD (EHT25_00070, A0A3P1C7T8)
  N-(5-phospho-beta-D-ribosyl)anthranilate + diphosphate = 5-phospho-alpha-D-ribose 1-diphosphate + anthranilate [RHEA:11768]
Step 3 of 5: phosphoribosylanthranilate isomerase (EC 5.3.1.24). Genes: trpF (EHT25_24545, A0A3P1BFE9), trpF (EHT25_12675, A0A3P1BTX0), trpF (EHT25_00060, A0A3P1C855)
  N-(5-phospho-beta-D-ribosyl)anthranilate = 1-(2-carboxyphenylamino)-1-deoxy-D-ribulose 5-phosphate [RHEA:21540]
Step 4 of 5: indole-3-glycerol-phosphate synthase (EC 4.1.1.48). Genes: trpC (EHT25_00065, A0A3P1C936)
  1-(2-carboxyphenylamino)-1-deoxy-D-ribulose 5-phosphate + H(+) = (1S,2R)-1-C-(indol-3-yl)glycerol 3-phosphate + CO2 + H2O [RHEA:23476]
Step 5 of 5: tryptophan synthase (EC 4.2.1.20). Genes: trpB (EHT25_06225, A0A3P1C260), trpA (EHT25_00050, A0A3P1C7S6), trpB (EHT25_00055, A0A3P1C7U2)
  (1S,2R)-1-C-(indol-3-yl)glycerol 3-phosphate + L-serine = D-glyceraldehyde 3-phosphate + L-tryptophan + H2O [RHEA:10532]

Not placed at a step:
Other members. Genes: EHT25_06720 (A0A3P1C2G6)
